Organism: Paraburkholderia panacisoli. Proteins placed by automatic annotation (unreviewed entries).

Sub-pathway: glycine from L-threonine
Step 1 of 2: L-threonine 3-dehydrogenase (EC 1.1.1.103). Genes: tdh (FVF58_14870, A0A5B0H983)
  L-threonine + NAD(+) = (2S)-2-amino-3-oxobutanoate + NADH + H(+) [RHEA:13161]
Step 2 of 2: glycine C-acetyltransferase (EC 2.3.1.29). Genes: kbl (FVF58_14875, A0A5B0H987)
  glycine + acetyl-CoA = (2S)-2-amino-3-oxobutanoate + CoA [RHEA:20736]

Pathway: L-threonine degradation via oxydo-reductase pathway (amino-acid degradation) in Paraburkholderia panacisoli.
